Organism: Sipha flava. Proteins placed by automatic annotation (unreviewed entries).

Sub-pathway: all-trans-phytoene from geranylgeranyl diphosphate
Step 1 of 1: 15-cis-phytoene synthase (EC 2.5.1.32); lycopene beta-cyclase (EC 5.5.1.19). Genes: LOC112689140 (A0A2S2Q6M3)
  2 (2E,6E,10E)-geranylgeranyl diphosphate = 15-cis-phytoene + 2 diphosphate [RHEA:34475]
  all-trans-lycopene = gamma-carotene [RHEA:32219]
  gamma-carotene = all-trans-beta-carotene [RHEA:32239]
Step 1 of 1: 15-cis-phytoene synthase (EC 2.5.1.32); lycopene beta-cyclase (EC 5.5.1.19). Genes: LOC112689141 (A0A2S2QGI5)
  2 (2E,6E,10E)-geranylgeranyl diphosphate = 15-cis-phytoene + 2 diphosphate [RHEA:34475]
  gamma-carotene = all-trans-beta-carotene [RHEA:32239]
  all-trans-lycopene = gamma-carotene [RHEA:32219]

Pathway: phytoene biosynthesis (carotenoid biosynthesis) in Sipha flava.
